Vesicle trafficking > regulation of membrane tethering and fusion > RAB-GTPase activities > A-class RAB GTPase
Chondrus crispus, MapMan bin assignment (Mercator4 X4, Ensembl Plants 39)

Identifier: 22.9.1.1
Parent bin: Vesicle trafficking > regulation of membrane tethering and fusion > RAB-GTPase activities

Genes assigned to this bin (1):
- CHC_T00009363001 (Small GTPase)
